Folate biosynthesis - Mercurialis annua (annual mercury)
KEGG pathway mean00790
Organism: Mercurialis annua (annual mercury) (Eukaryotes > Plants > Eudicots > Spurge family)
Genes are placed on KEGG's reference pathway by orthology. The organism may not use every step.
Only part of this genome's gene assignments is listed here.
Class: Metabolism > Metabolism of cofactors and vitamins

## Tetrahydrofolate biosynthesis, GTP => THF (module M00126, complete in this genome)
1. GTP => Formamidopyrimidine nucleoside triphosphate. GTP + H2O <=> Formamidopyrimidine nucleoside triphosphate (R00428, EC 3.5.4.16). Catalysed by GTP cyclohydrolase IA: 126655339.
2. Formamidopyrimidine nucleoside triphosphate => 2,5-Diaminopyrimidine nucleoside triphosphate. Formamidopyrimidine nucleoside triphosphate + H2O <=> 2,5-Diaminopyrimidine nucleoside triphosphate + Formate (R05046, EC 3.5.4.16). Catalysed by GTP cyclohydrolase IA: 126655339.
3. 2,5-Diaminopyrimidine nucleoside triphosphate <=> 2,5-Diamino-6-(5'-triphosphoryl-3',4'-trihydroxy-2'-oxopentyl)-amino-4-oxopyrimidine (R05048, EC 3.5.4.16). Catalysed by GTP cyclohydrolase IA: 126655339.
4. 2,5-Diamino-6-(5'-triphosphoryl-3',4'-trihydroxy-2'-oxopentyl)-amino-4-oxopyrimidine => 7,8-Dihydroneopterin 3'-triphosphate. 7,8-Dihydroneopterin 3'-triphosphate + H2O <=> 2,5-Diamino-6-(5'-triphosphoryl-3',4'-trihydroxy-2'-oxopentyl)-amino-4-oxopyrimidine (R04639, EC 3.5.4.16). Catalysed by GTP cyclohydrolase IA: 126655339.
5. 7,8-Dihydroneopterin 3'-triphosphate => Dihydroneopterin phosphate. Reaction R04638.
6. Dihydroneopterin phosphate => 7,8-Dihydroneopterin. Reaction R04621.
- Alternative to steps 5-6: 7,8-Dihydroneopterin 3'-triphosphate => 7,8-Dihydroneopterin. 7,8-Dihydroneopterin 3'-triphosphate + 3 H2O <=> 7,8-Dihydroneopterin + 3 Orthophosphate (R04620, EC 3.1.3.1). Catalysed by alkaline phosphatase D: 126665966.
7. 7,8-Dihydroneopterin => 6-(Hydroxymethyl)-7,8-dihydropterin. 7,8-Dihydroneopterin <=> Glycolaldehyde + 6-(Hydroxymethyl)-7,8-dihydropterin (R03504, EC 4.1.2.25). Catalysed by 7,8-dihydroneopterin aldolase/epimerase/oxygenase: 126676531, 126676532.
8. 6-(Hydroxymethyl)-7,8-dihydropterin => 6-Hydroxymethyl-7,8-dihydropterin diphosphate. ATP + 6-(Hydroxymethyl)-7,8-dihydropterin <=> AMP + 6-Hydroxymethyl-7,8-dihydropterin diphosphate (R03503, EC 2.7.6.3). Catalysed by 2-amino-4-hydroxy-6-hydroxymethyldihydropteridine diphosphokinase / dihydropteroate synthase: 126660113.
9. From the product of step 7: 6-(Hydroxymethyl)-7,8-dihydropterin => Dihydropteroate. 6-(Hydroxymethyl)-7,8-dihydropterin + 4-Aminobenzoate <=> Dihydropteroate + H2O (R03066, EC 2.5.1.15). Catalysed by 2-amino-4-hydroxy-6-hydroxymethyldihydropteridine diphosphokinase / dihydropteroate synthase: 126660113.
10. From the product of step 8: 6-Hydroxymethyl-7,8-dihydropterin diphosphate => Dihydropteroate. 6-Hydroxymethyl-7,8-dihydropterin diphosphate + 4-Aminobenzoate <=> Diphosphate + Dihydropteroate (R03067, EC 2.5.1.15). Catalysed by 2-amino-4-hydroxy-6-hydroxymethyldihydropteridine diphosphokinase / dihydropteroate synthase: 126660113.
11. Dihydropteroate => Dihydrofolate. ATP + Dihydropteroate + L-Glutamate <=> ADP + Orthophosphate + Dihydrofolate (R02237, EC 6.3.2.12, 6.3.2.17). Catalysed by folylpolyglutamate synthase: 126660593, 126677447; dihydrofolate synthase: 126675390.
12. Dihydrofolate <=> Tetrahydrofolate. Tetrahydrofolate + NAD+ <=> Dihydrofolate + NADH + H+ (R00936, EC 1.5.1.3). Catalysed by dihydrofolate reductase / thymidylate synthase: 126682214. Alternatively: Tetrahydrofolate + NADP+ <=> Dihydrofolate + NADPH + H+ (R00939, EC 1.5.1.3). Catalysed by dihydrofolate reductase / thymidylate synthase: 126682214.

## Molybdenum cofactor biosynthesis, GTP => molybdenum cofactor (module M00880, complete in this genome)
1. GTP => (8S)-3',8-Cyclo-7,8-dihydroguanosine 5'-triphosphate. GTP + S-Adenosyl-L-methionine + Reduced acceptor <=> (8S)-3',8-Cyclo-7,8-dihydroguanosine 5'-triphosphate + 5'-Deoxyadenosine + L-Methionine + Acceptor (R09394, EC 4.1.99.22). Catalysed by GTP 3',8-cyclase: 126682839.
2. (8S)-3',8-Cyclo-7,8-dihydroguanosine 5'-triphosphate => Precursor Z. (8S)-3',8-Cyclo-7,8-dihydroguanosine 5'-triphosphate + H2O <=> Precursor Z + Diphosphate (R11372, EC 4.6.1.17). Catalysed by cyclic pyranopterin monophosphate synthase: 126685829.
3. Precursor Z => Molybdopterin. Precursor Z + 2 Thiocarboxy-[sulfur-carrier protein] <=> Molybdopterin + 2 Sulfur-carrier protein (R09395, EC 2.8.1.12). Catalysed by molybdopterin synthase catalytic subunit: 126686626, 126686627.
4. Molybdopterin => Adenylated molybdopterin. ATP + Molybdopterin <=> Diphosphate + Adenylated molybdopterin (R09726, EC 2.7.7.75). Catalysed by gephyrin: 126673212.
5. Adenylated molybdopterin => Molybdoenzyme molybdenum cofactor. Adenylated molybdopterin + Molybdate <=> Molybdoenzyme molybdenum cofactor + AMP + H2O (R09735, EC 2.10.1.1). Catalysed by gephyrin: 126673212.

## Further reactions
- GTP => 2,5-Diamino-6-(5-phospho-D-ribosylamino)pyrimidin-4(3H)-one. GTP + 4 H2O <=> Formate + 2,5-Diamino-6-(5-phospho-D-ribosylamino)pyrimidin-4(3H)-one + 2 Orthophosphate (R00425, EC 3.5.4.25). Catalysed by 3,4-dihydroxy 2-butanone 4-phosphate synthase / GTP cyclohydrolase II: 126654548, 126655793, 126660683.
- 7,8-Dihydroneopterin => 7,8-Dihydroxanthopterin. 7,8-Dihydroneopterin + Oxygen <=> 7,8-Dihydroxanthopterin + Formate + Glycolaldehyde (R11037, EC 1.13.11.81). Catalysed by 7,8-dihydroneopterin aldolase/epimerase/oxygenase: 126676531, 126676532.
- 7,8-Dihydroneopterin <=> 7,8-Dihydromonapterin (R11073, EC 5.1.99.8). Catalysed by 7,8-dihydroneopterin aldolase/epimerase/oxygenase: 126676531, 126676532.
- Dihydrofolate <=> Folate. Dihydrofolate + NAD+ <=> Folate + NADH + H+ (R02235, EC 1.5.1.3). Catalysed by dihydrofolate reductase / thymidylate synthase: 126682214.
- Folate => Tetrahydrofolate. Tetrahydrofolate + 2 NAD+ <=> Folate + 2 NADH + 2 H+ (R00937, EC 1.5.1.3). Catalysed by dihydrofolate reductase / thymidylate synthase: 126682214.
- Tetrahydrofolate <=> THF-L-glutamate. ATP + Tetrahydrofolate + L-Glutamate <=> ADP + Orthophosphate + THF-L-glutamate (R00942, EC 6.3.2.17). Catalysed by folylpolyglutamate synthase: 126660593, 126677447.
- Folate => Tetrahydrofolate. Tetrahydrofolate + 2 NADP+ <=> Folate + 2 NADPH + 2 H+ (R00940, EC 1.5.1.3). Catalysed by dihydrofolate reductase / thymidylate synthase: 126682214.
- Dihydrofolate <=> Folate. Dihydrofolate + NADP+ <=> Folate + NADPH + H+ (R02236, EC 1.5.1.3). Catalysed by dihydrofolate reductase / thymidylate synthase: 126682214.
- 6-Pyruvoyltetrahydropterin => 6-Lactoyl-5,6,7,8-tetrahydropterin. 6-Lactoyl-5,6,7,8-tetrahydropterin + NADP+ <=> 6-Pyruvoyltetrahydropterin + NADPH + H+ (R04285, EC 1.1.1.184). Catalysed by carbonyl reductase 1: 126675516, 126686167.
- 4a-Hydroxytetrahydrobiopterin => Dihydrobiopterin. 4a-Hydroxytetrahydrobiopterin <=> Dihydrobiopterin + H2O (R04734, EC 4.2.1.96). Catalysed by 4a-hydroxytetrahydrobiopterin dehydratase: 126669205, 126671892, 126680847.
- Sepiapterin => 7,8-Dihydrobiopterin. 7,8-Dihydrobiopterin + NADP+ <=> Sepiapterin + NADPH + H+ (R02975, EC 1.1.1.184). Catalysed by carbonyl reductase 1: 126675516, 126686167.
- Molybdoenzyme molybdenum cofactor => Thio-molybdenum cofactor. Molybdoenzyme molybdenum cofactor + L-Cysteine + Reduced acceptor + H+ <=> Thio-molybdenum cofactor + L-Alanine + H2O + Acceptor (R11583, EC 2.8.1.9). Catalysed by molybdenum cofactor sulfurtransferase: 126673429.
- Chorismate => 4-Amino-4-deoxychorismate. Chorismate + L-Glutamine <=> 4-Amino-4-deoxychorismate + L-Glutamate (R01716, EC 2.6.1.85). Catalysed by para-aminobenzoate synthetase: 126660634.
- 4-Amino-4-deoxychorismate => 4-Aminobenzoate. 4-Amino-4-deoxychorismate <=> 4-Aminobenzoate + Pyruvate (R05553, EC 4.1.3.38). Catalysed by 4-amino-4-deoxychorismate lyase: 126657804, 126670636.
- THF-polyglutamate <=> THF-polyglutamate. ATP + THF-polyglutamate(n) + L-Glutamate <=> ADP + Orthophosphate + THF-polyglutamate(n+1) (R04241, EC 6.3.2.17). Catalysed by folylpolyglutamate synthase: 126660593, 126677447.
- THF-polyglutamate => Tetrahydrofolate. THF-polyglutamate + (n-1) H2O <=> Tetrahydrofolate + (n-1) L-Glutamate (R04242, EC 3.4.19.9). Catalysed by gamma-glutamyl hydrolase: 126667986.

## Modules complete in this genome
- Tetrahydrofolate biosynthesis, GTP => THF (M00126)
- Molybdenum cofactor biosynthesis, GTP => molybdenum cofactor (M00880)
